Glutamine biosynthesis in Thermosipho africanus TCF52B

Genome GCF_000021285.1 (Thermotogota); 3 of 6 orthologous groups present.

- GdhA, Glutamate dehydrogenase (COG0334; EC 1.4.1.2;EC 1.4.1.4): THA_RS02795 (WP_004100596.1, 427 aa)
- GlnA, Glutamine synthetase (COG0174; EC 6.3.1.2): THA_RS06305 (WP_012580089.1, 439 aa), THA_RS09275 (WP_012580456.1, 456 aa)
- GltD, NADPH-dependent glutamate synthase small chain (COG0493; EC 1.4.1.13): THA_RS07270 (WP_012580225.1, 457 aa), THA_RS08485 (WP_012580346.1, 616 aa)
Not found in this genome: GltB1 (COG0067), GltB2 (COG0069), GltB3 (COG0070)
